# Itm2c
Organism: Mus musculus (translated from human by orthology)
Evidence: text mining, prediction, high-throughput screens or automatic expansion of pathway diagrams; not curated as such by hand
Identifier: Q91VK4
Protein name: Integral membrane protein 2C

Text-mined or predicted regulation:
- Transcription factors without a cited paper, each regulates transcription of Itm2c: Bcl6, Bhlhe22 [ReMap, DoRothEA confidence D]; Ctcf, Egr1, Ets1, Foxa1, Gata3, Sox2, Tfap2c [PAZAR, DoRothEA confidence D]